# Vesicle trafficking > post-Golgi trafficking > target membrane fusion > membrane fusion complexes > Qbc-type SNARE components > SNAP25-group component

Organism: Citrus clementina
Source: MapMan bin assignment (PLAZA 5.0)

Genes assigned to this bin (2):
- LOC18049554 (SNAP25 homologous protein SNAP33)
- LOC18043899 (putative SNAP25 homologous protein SNAP30)

Identifier: 22.3.5.1.3.1
Parent bin: Vesicle trafficking > post-Golgi trafficking > target membrane fusion > membrane fusion complexes > Qbc-type SNARE components
